# Pantothenate and CoA biosynthesis - Olsenella uli
KEGG pathway ols00770
Organism: Olsenella uli (Prokaryotes > Bacteria > Actinomycetota > Olsenella)
Genes are placed on KEGG's reference pathway by orthology. The organism may not use every step.
Class: Metabolism > Metabolism of cofactors and vitamins

## Coenzyme A biosynthesis, pantothenate => CoA (module M00120, complete in this genome)
(1) Pantothenate => D-4'-Phosphopantothenate. ATP + Pantothenate <=> ADP + D-4'-Phosphopantothenate (R03018, EC 2.7.1.33). Catalysed by type III pantothenate kinase: Olsu_0103, Olsu_1504.
(2) D-4'-Phosphopantothenate => (R)-4'-Phosphopantothenoyl-L-cysteine. CTP + D-4'-Phosphopantothenate + L-Cysteine <=> CMP + Diphosphate + (R)-4'-Phosphopantothenoyl-L-cysteine (R04231, EC 6.3.2.5). Catalysed by phosphopantothenoylcysteine decarboxylase / phosphopantothenate---cysteine ligase: Olsu_0924.
(3) (R)-4'-Phosphopantothenoyl-L-cysteine => Pantetheine 4'-phosphate. (R)-4'-Phosphopantothenoyl-L-cysteine <=> Pantetheine 4'-phosphate + CO2 (R03269, EC 4.1.1.36). Catalysed by phosphopantothenoylcysteine decarboxylase / phosphopantothenate---cysteine ligase: Olsu_0924.
(4) Pantetheine 4'-phosphate <=> Dephospho-CoA. ATP + Pantetheine 4'-phosphate <=> Diphosphate + Dephospho-CoA (R03035, EC 2.7.7.3). Catalysed by pantetheine-phosphate adenylyltransferase: Olsu_1062.
(5) Dephospho-CoA => CoA. ATP + Dephospho-CoA <=> ADP + CoA (R00130, EC 2.7.1.24). Catalysed by dephospho-CoA kinase: Olsu_1316.

## Pantothenate biosynthesis, valine/L-aspartate => pantothenate (module M00119, partly present)
(1) L-Valine <=> 3-Methyl-2-oxobutanoic acid. L-Valine + 2-Oxoglutarate <=> 3-Methyl-2-oxobutanoic acid + L-Glutamate (R01214, EC 2.6.1.42). Catalysed by branched-chain amino acid aminotransferase: Olsu_1384.
(2) 3-Methyl-2-oxobutanoic acid => 2-Dehydropantoate. Reaction R01226. No gene is listed for this step.
(3) 2-Dehydropantoate <=> (R)-Pantoate. (R)-Pantoate + NADP+ <=> 2-Dehydropantoate + NADPH + H+ (R02472, EC 1.1.1.169). Catalysed by 2-dehydropantoate 2-reductase: Olsu_0790.
(4) New starting compound: L-Aspartate => beta-Alanine. Reaction R00489. No gene is listed for this step.
(5) (R)-Pantoate + beta-Alanine => Pantothenate. ATP + (R)-Pantoate + beta-Alanine <=> AMP + Diphosphate + Pantothenate (R02473, EC 6.3.2.1). Catalysed by pantoate ligase / CMP/dCMP kinase: cytidylate kinase (Olsu_0916).

## Further reactions
  CoA + Apo-[acyl-carrier protein] => Acyl-carrier protein + Adenosine 3',5'-bisphosphate. CoA + Apo-[acyl-carrier protein] <=> Adenosine 3',5'-bisphosphate + Acyl-carrier protein (R01625, EC 2.7.8.7, 2.7.8.-). Catalysed by holo-[acyl-carrier protein] synthase: Olsu_0164; 4'-phosphopantetheinyl transferase: Olsu_1389.
  Pantetheine => Pantetheine 4'-phosphate. ATP + Pantetheine <=> ADP + Pantetheine 4'-phosphate (R02971, EC 2.7.1.33). Catalysed by type III pantothenate kinase: Olsu_0103, Olsu_1504.
  N-((R)-Pantothenoyl)-L-cysteine => (R)-4'-Phosphopantothenoyl-L-cysteine. ATP + N-((R)-Pantothenoyl)-L-cysteine <=> ADP + (R)-4'-Phosphopantothenoyl-L-cysteine (R04391, EC 2.7.1.33). Catalysed by type III pantothenate kinase: Olsu_0103, Olsu_1504.

## Modules complete in this genome
  Coenzyme A biosynthesis, pantothenate => CoA (M00120)
